Organism: Pelodictyon luteolum DSM 273. Proteins placed by automatic annotation (unreviewed entries).

Sub-pathway: 5-phospho-alpha-D-ribose 1-diphosphate from D-ribose 5-phosphate (route I)
Step 1 of 1: ribose-phosphate diphosphokinase (EC 2.7.6.1). Genes: prs (Plut_1341, Q3B381)
  D-ribose 5-phosphate + ATP = 5-phospho-alpha-D-ribose 1-diphosphate + AMP + H(+) [RHEA:15609]

Pathway: 5-phospho-alpha-D-ribose 1-diphosphate biosynthesis (metabolic intermediate biosynthesis) in Pelodictyon luteolum DSM 273.
